Organism: Anthoceros agrestis
Source: MapMan bin assignment (PLAZA 5.0)

Genes assigned to this bin (2):
- AagrBONN_evm.TU.Sc2ySwM_228.4029
- AagrBONN_evm.TU.Sc2ySwM_368.172

MapMan bin: RNA processing > pre-mRNA splicing > U2-type-intron-specific major spliceosome > U4/U6 small nuclear ribonucleoprotein particle (snRNP) > protein factor (NHP2L1/SNU13)
Identifier: 16.2.1.3.4
Parent bin: RNA processing > pre-mRNA splicing > U2-type-intron-specific major spliceosome > U4/U6 small nuclear ribonucleoprotein particle (snRNP)
